# Tp2g24280 targets

Organism: Thellungiella parvula
Source: PlantRegMap
Method: promoter scan with the factor's binding motif, no further support

Genes with the motif in their promoter (63):
Tp1g05590, Tp1g07090, Tp1g07100, Tp1g07540, Tp1g07860, Tp1g11550, Tp1g11790, Tp1g15220, Tp1g20340, Tp1g40620, Tp2g09520, Tp2g11130, Tp2g11990, Tp2g13500, Tp2g18590, Tp2g20570, Tp2g21200, Tp2g21970, Tp2g23750, Tp2g27390, Tp3g00240, Tp3g00930, Tp3g03470, Tp3g09040, Tp3g22040,
Tp3g31090, Tp4g00670, Tp4g08750, Tp4g15560, Tp4g23130, Tp5g00900, Tp5g01630, Tp5g11590, Tp5g20920, Tp5g25340, Tp5g30760, Tp5g31650, Tp5g33630, Tp5g33930, Tp6g04320, Tp6g04830, Tp6g13810, Tp6g15000, Tp6g15530, Tp6g17690, Tp6g17700, Tp6g18100, Tp6g26170, Tp6g32080, Tp6g32800,
Tp6g39160, Tp6g39820, Tp7g03160, Tp7g06220, Tp7g14780, Tp7g17530, Tp7g18030, Tp7g18230, Tp7g22390, Tp7g29500, Tp7g29510, Tp7g35230, Tp7g36090
